D-ribose degradation in Fusarium coffeatum

Class: Carbohydrate metabolism. Proteins placed by automatic annotation (unreviewed entries).

Sub-pathway: D-ribose 5-phosphate from beta-D-ribopyranose
Step 2 of 2: ribokinase (EC 2.7.1.15). Genes: FIESC28_11057 (A0A366QND1), FIESC28_07309 (A0A366RGH9)
  D-ribose + ATP = D-ribose 5-phosphate + ADP + H(+) [RHEA:13697]
